Organism: Dolichospermum compactum NIES-806. Proteins placed by automatic annotation (unreviewed entries).

Sub-pathway: 1-deoxy-D-xylulose 5-phosphate from D-glyceraldehyde 3-phosphate and pyruvate
Step 1 of 1: 1-deoxy-D-xylulose-5-phosphate synthase (EC 2.2.1.7). Genes: dxs (NIES806_27850, A0A1Z4V4U2)
  D-glyceraldehyde 3-phosphate + pyruvate + H(+) = 1-deoxy-D-xylulose 5-phosphate + CO2 [RHEA:12605]

Pathway: 1-deoxy-D-xylulose 5-phosphate biosynthesis (metabolic intermediate biosynthesis) in Dolichospermum compactum NIES-806.
